NAD biosynthesis in Neomicrococcus aestuarii B18

Genome GCF_001887245.1 (Actinomycetota); 7 of 9 orthologous groups present.

- NadB, Aspartate oxidase (COG0029; EC 1.4.3.16): BHE16_RS08845 (WP_071894549.1, 548 aa)
- NadA, Quinolinate synthase (COG0379; EC 2.5.1.72): BHE16_RS08840 (WP_071894548.1, 438 aa)
- NadC, Nicotinate-nucleotide pyrophosphorylase (COG0157; EC 2.4.2.19): BHE16_RS08850 (WP_071894550.1, 290 aa)
- PncB, Nicotinate phosphoribosyltransferase (COG1488; EC 6.3.4.21): BHE16_RS01300 (WP_071893356.1, 440 aa)
- NadD, Nicotinate mononucleotide adenylyltransferase (COG1057; EC 2.7.7.18): BHE16_RS02130 (WP_232318103.1, 197 aa)
- NadE, NAD+ synthase (COG0171; EC 6.3.1.5): BHE16_RS07440 (WP_071894346.1, 276 aa)
- PncC, Nicotinamide mononucleotide deamidase (COG1546; EC 3.5.1.42): BHE16_RS04010 (WP_071893795.1, 187 aa), BHE16_RS07195 (WP_071894302.1, 105 aa)
Not found in this genome: NadR (COG1056), NadR3 (COG3172)
